EMBL GEMs Flavobacterium noncentrifugens CGMCC 1 10076: Carbohydrates and related molecules
Organism: Flavobacterium noncentrifugens CGMCC 1 10076
4 reactions and 2 genes.
The model file names no subsystems; reactions are grouped by the subsystem or pathway that their identifiers have in BiGG, VMH, KEGG or MetaCyc, so a group may be only a fragment of its pathway.

1. FORAMD, EC 3.5.1.49
   H2O + Formamide -> Formate + Ammonium  (cytosol)

2. Methyl cis aconitase
   2-Methylcitrate <-> Methylisocitrate  (cytosol)

3. Maltodextrin glucosidase  dextrin
   2 H2O + Dextrin -> 2 D-Glucose  (cytosol)
   Genes: WP_091396486.1

4. B phosphoglucomutase, EC 5.4.2.6
   Beta D glucose 6 phosphate <-> Beta D Glucose 1 phosphate  (cytosol)
   Genes: WP_091397421.1

Genes: WP_091396486.1, WP_091397421.1